Lipoprotein biosynthesis (N-acyl transfer) in Limnobaculum zhutongyuii

Class: Protein modification. Proteins placed by automatic annotation (unreviewed entries).

Member: apolipoprotein N-acyltransferase (EC 2.3.1.269). Genes: lnt (EKN56_10900, A0A411WKV9)
  N-terminal S-1,2-diacyl-sn-glyceryl-L-cysteinyl-[lipoprotein] + a glycerophospholipid = N-acyl-S-1,2-diacyl-sn-glyceryl-L-cysteinyl-[lipoprotein] + a 2-acyl-sn-glycero-3-phospholipid + H(+) [RHEA:48228]
